# Nucleotide metabolism > purines > catabolism > guanosine deaminase (GSDA)

Organism: Pisum sativum
Source: MapMan bin assignment (PLAZA 5.0)

Genes assigned to this bin (2):
- Psat1g017200
- Psat4g021000

Identifier: 6.1.5.2
Parent bin: Nucleotide metabolism > purines > catabolism
